A KEGG organism pathway
Organism: Actinoplanes ianthinogenes (Prokaryotes > Bacteria > Actinomycetota > Actinoplanes)
The steps and any description are KEGG's general ones. This genome's genes are matched to them by orthology.

## Reactions
Propanoyl-CoA <=> Propenoyl-CoA. Propanoyl-CoA + Oxygen <=> Propenoyl-CoA + Hydrogen peroxide (R12356, EC 1.3.3.6). Catalysed by acyl-CoA oxidase: Aiant_14610.
Propenoyl-CoA <=> 3-Hydroxypropionyl-CoA. 3-Hydroxypropionyl-CoA <=> Propenoyl-CoA + H2O (R03045, EC 4.2.1.17). Catalysed by enoyl-CoA hydratase: Aiant_32380; 3-hydroxyacyl-CoA dehydrogenase / enoyl-CoA hydratase / 3-hydroxybutyryl-CoA epimerase: Aiant_70960.
3-Oxopropanoate => Acetyl-CoA. 3-Oxopropanoate + CoA + NAD+ <=> Acetyl-CoA + CO2 + NADH + H+ (R00705, EC 1.2.1.18, 1.2.1.27). Catalysed by malonate-semialdehyde dehydrogenase (acetylating) / methylmalonate-semialdehyde dehydrogenase: mmsA_1 (Aiant_70470), mmsA_2 (Aiant_73900).
3-Oxopropanoate => Acetyl-CoA. 3-Oxopropanoate + CoA + NADP+ <=> Acetyl-CoA + CO2 + NADPH + H+ (R00706, EC 1.2.1.18). Catalysed by malonate-semialdehyde dehydrogenase (acetylating) / methylmalonate-semialdehyde dehydrogenase: mmsA_1, mmsA_2.
beta-Alanine <=> 3-Oxopropanoate. beta-Alanine + 2-Oxoglutarate <=> 3-Oxopropanoate + L-Glutamate (R00908, EC 2.6.1.19, 2.6.1.55). Catalysed by 4-aminobutyrate aminotransferase: Aiant_11530; 4-aminobutyrate aminotransferase / (S)-3-amino-2-methylpropionate transaminase / 5-aminovalerate transaminase: Aiant_70630, gabT (Aiant_88180); taurine---2-oxoglutarate transaminase: Aiant_70480.
beta-Alanine => Pantothenate. ATP + (R)-Pantoate + beta-Alanine <=> AMP + Diphosphate + Pantothenate (R02473, EC 6.3.2.1). Catalysed by pantoate--beta-alanine ligase: panC (Aiant_39230).
L-Aspartate => beta-Alanine. L-Aspartate <=> beta-Alanine + CO2 (R00489, EC 4.1.1.11, 4.1.1.15). Catalysed by aspartate 1-decarboxylase: panD (Aiant_39220); glutamate decarboxylase: gadB (Aiant_07150).
5,6-Dihydrouracil <=> 3-Ureidopropionate. 5,6-Dihydrouracil + H2O <=> 3-Ureidopropionate (R02269, EC 3.5.2.2). Catalysed by dihydropyrimidinase: hydA (Aiant_11560).
3-Ureidopropionate <=> beta-Alanine. 3-Ureidopropionate + H2O <=> beta-Alanine + CO2 + Ammonia (R00905, EC 3.5.1.6). Catalysed by beta-ureidopropionase: Aiant_11550; beta-ureidopropionase / N-carbamoyl-L-amino-acid hydrolase: Aiant_91740.
3-Aminopropanal => beta-Alanine. 3-Aminopropanal + NAD+ + H2O <=> beta-Alanine + NADH + H+ (R00904, EC 1.2.1.3). Catalysed by aldehyde dehydrogenase (NAD+): dhaS (Aiant_18370), Aiant_35190, Aiant_36110.
4-Aminobutyraldehyde => 4-Aminobutanoate. 4-Aminobutyraldehyde + NAD+ + H2O <=> 4-Aminobutanoate + NADH + H+ (R02549, EC 1.2.1.3). Catalysed by aldehyde dehydrogenase (NAD+): dhaS, Aiant_35190, Aiant_36110.
1,3-Diaminopropane => 3-Aminopropanal. 1,3-Diaminopropane + Oxygen + H2O <=> 3-Aminopropanal + Ammonia + Hydrogen peroxide (R03139, EC 1.4.3.21). Catalysed by primary-amine oxidase: Aiant_06500.

## Compounds on the reference map, across all species
Acetyl-CoA; L-Aspartate; Malonyl-CoA; beta-Alanine; Propanoyl-CoA; Uracil; L-Histidine; 3-Oxopropanoate; Spermidine; 4-Aminobutanoate; Malonate; Carnosine; 5,6-Dihydrouracil; 4-Aminobutyraldehyde; Spermine; Propynoate; Pantothenate; Propenoyl-CoA; 1,3-Diaminopropane; 3-Hydroxypropanoate; N-Acetyl-beta-alanine; beta-Alanyl-N(pi)-methyl-L-histidine; beta-Alanyl-CoA; 3-Ureidopropionate; D-4'-Phosphopantothenate; Quinolinate; beta-Alanyl-L-arginine; beta-Alanyl-L-lysine; 3-Aminopropanal; 3-Hydroxypropionyl-CoA; beta-Nitropropanoate; 3-Aminopropiononitrile

The pathway described above: beta-Alanine metabolism - Actinoplanes ianthinogenes
KEGG pathway aih00410
Class: Metabolism > Metabolism of other amino acids

## Related pathways
Fatty acid biosynthesis; Pyrimidine metabolism; Alanine, aspartate and glutamate metabolism; Arginine and proline metabolism; Cyanoamino acid metabolism; Propanoate metabolism; Pantothenate and CoA biosynthesis
